Organism: Aegilops tauschii
Source: MapMan bin assignment (PLAZA 5.0)

Genes assigned to this bin (1):
- AET5Gv21238900

MapMan bin: Protein biosynthesis > organelle machinery > plastidial ribosome > large ribosomal subunit proteome > component psRPL16
Identifier: 17.7.2.1.14
Parent bin: Protein biosynthesis > organelle machinery > plastidial ribosome > large ribosomal subunit proteome
